NADH dehydrogenase in Pseudorhodoplanes sinuspersici RIPI110

Genome GCF_002119765.1 (Alphaproteobacteria); 15 of 15 orthologous groups present.

- NuoB, NADH:ubiquinone oxidoreductase 20 kD subunit (chain B) or related Fe-S oxidoreductase (COG0377; EC 7.1.1.2): CAK95_RS22830 (WP_086090007.1, 187 aa)
- NuoD, NADH:ubiquinone oxidoreductase 49 kD subunit (chain D) (COG0649; EC 7.1.1.2): CAK95_RS22845 (WP_086090010.1, 396 aa)
- NuoK, NADH:ubiquinone oxidoreductase subunit 11 or 4L (chain K) (COG0713; EC 7.1.1.2): CAK95_RS22880 (WP_086090016.1, 102 aa)
- NuoA, NADH:ubiquinone oxidoreductase subunit 3 (chain A) (COG0838; EC 7.1.1.2): CAK95_RS22825 (WP_086091596.1, 121 aa)
- NuoJ, NADH:ubiquinone oxidoreductase subunit 6 (chain J) (COG0839; EC 7.1.1.2): CAK95_RS22875 (WP_086090015.1, 204 aa)
- NuoC, NADH:ubiquinone oxidoreductase 27 kD subunit (chain C) (COG0852; EC 7.1.1.2): CAK95_RS22835 (WP_086090008.1, 200 aa)
- NuoH, NADH:ubiquinone oxidoreductase subunit 1 (chain H) (COG1005; EC 7.1.1.2): CAK95_RS22865 (WP_086090013.1, 341 aa)
- NuoN, NADH:ubiquinone oxidoreductase subunit 2 (chain N) (COG1007; EC 7.1.1.2): CAK95_RS22895 (WP_086090019.1, 476 aa)
- NuoM, NADH:ubiquinone oxidoreductase subunit 4 (chain M) (COG1008; EC 7.1.1.2): CAK95_RS22890 (WP_086090018.1, 514 aa)
- NuoL, Membrane H+-translocase/NADH:ubiquinone oxidoreductase subunit 5 (chain L)/Multisubunit Na+/H+ antiporter, MnhA subunit (COG1009; EC 7.1.1.2): CAK95_RS06445 (WP_086087170.1, 938 aa), CAK95_RS22885 (WP_086090017.1, 642 aa)
- NuoG, NADH dehydrogenase/NADH:ubiquinone oxidoreductase 75 kD subunit (chain G) (COG1034; EC 7.1.1.2): CAK95_RS22860 (WP_086091597.1, 692 aa)
- NuoI, Formate hydrogenlyase subunit 6/NADH:ubiquinone oxidoreductase 23 kD subunit (chain I) (COG1143; EC 7.1.1.2): CAK95_RS09740 (WP_086087739.1, 400 aa), CAK95_RS21505 (WP_086089781.1, 600 aa), CAK95_RS22870 (WP_086090014.1, 162 aa)
- NuoF, NADH:ubiquinone oxidoreductase, NADH-binding 51 kD subunit (chain F) (COG1894; EC 7.1.1.2): CAK95_RS12295 (WP_086088179.1, 519 aa), CAK95_RS12780 (WP_183044255.1, 582 aa), CAK95_RS22855 (WP_086090012.1, 434 aa)
- NuoE, NADH:ubiquinone oxidoreductase 24 kD subunit (chain E) (COG1905; EC 7.1.1.2): CAK95_RS12290 (WP_086091372.1, 157 aa), CAK95_RS12780 (WP_183044255.1, 582 aa), CAK95_RS22850 (WP_086090011.1, 248 aa)
- NDUFA12, NADH:ubiquinone oxidoreductase NDUFA12 subunit (Leigh syndrome) (COG3761): CAK95_RS25330 (WP_086091656.1, 136 aa)
